RNA biosynthesis > transcriptional regulation > AP2/ERF  transcription factor superfamily > transcription factor (DREB)
Solanum lycopersicum, MapMan bin assignment (PLAZA 5.0)

Identifier: 15.5.7.2
Parent bin: RNA biosynthesis > transcriptional regulation > AP2/ERF  transcription factor superfamily

Genes assigned to this bin (42):
ERF-H7, Solyc10g076370.3, LOC101256347, ERF-H6, Solyc12g044390.3, LOC101246344, LOC101264838, LOC101268444, LOC101246953, ERF-H5, LOC101268109, LOC101268766, Solyc12g056980.1, Solyc04g050750.2, ERF-H13, ERF-H9, DREB3, Solyc03g095977.1, DREB1, LOC101263186, LOC104648613, LOC109119806, LOC101253257, LOC101257505, Solyc05g052410.3,
Solyc08g082210.4, Solyc08g078420.2, LOC101246474, Solyc04g078640.3, Solyc04g054910.4, LOC101262848, LOC101258880, DREB2, LOC101266387, ERF-H8, Solyc10g080310.3, Solyc01g090560.4, Solyc03g095973.1, CBF1, Solyc02g093130.3, Solyc08g078410.2, LOC101245414
